Phenylalanine, tyrosine and tryptophan biosynthesis - Candidatus Endomicrobiellum trichonymphae Rs-D17 genomovar Ri2008
KEGG pathway rsd00400
Organism: Candidatus Endomicrobiellum trichonymphae Rs-D17 genomovar Ri2008 (Prokaryotes > Bacteria > Elusimicrobiota > Endomicrobiellum)
Genes are placed on KEGG's reference pathway by orthology. The organism may not use every step.
Only part of this genome's gene assignments is listed here.
Class: Metabolism > Amino acid metabolism

[Shikimate pathway, phosphoenolpyruvate + erythrose-4P => chorismate (module M00022, complete in this genome)]
(1) Phosphoenolpyruvate + D-Erythrose 4-phosphate => 2-Dehydro-3-deoxy-D-arabino-heptonate 7-phosphate. Phosphoenolpyruvate + D-Erythrose 4-phosphate + H2O <=> 2-Dehydro-3-deoxy-D-arabino-heptonate 7-phosphate + Orthophosphate (R01826, EC 2.5.1.54). Catalysed by 3-deoxy-7-phosphoheptulonate synthase: TGRD_544, TGRD_654, TGRD_664.
(2) 2-Dehydro-3-deoxy-D-arabino-heptonate 7-phosphate => 3-Dehydroquinate. 2-Dehydro-3-deoxy-D-arabino-heptonate 7-phosphate <=> 3-Dehydroquinate + Orthophosphate (R03083, EC 4.2.3.4). Catalysed by 3-dehydroquinate synthase: TGRD_193.
(3) 3-Dehydroquinate <=> 3-Dehydroshikimate. 3-Dehydroquinate <=> 3-Dehydroshikimate + H2O (R03084, EC 4.2.1.10). Catalysed by 3-dehydroquinate dehydratase II: TGRD_191, TGRD_192.
(4) 3-Dehydroshikimate <=> Shikimate. Shikimate + NADP+ <=> 3-Dehydroshikimate + NADPH + H+ (R02413, EC 1.1.1.25). Catalysed by shikimate dehydrogenase: TGRD_684, TGRD_695.
(5) Shikimate => Shikimate 3-phosphate. ATP + Shikimate <=> ADP + Shikimate 3-phosphate (R02412, EC 2.7.1.71). Catalysed by shikimate kinase: TGRD_281, TGRD_283.
(6) Shikimate 3-phosphate <=> 5-O-(1-Carboxyvinyl)-3-phosphoshikimate. Phosphoenolpyruvate + Shikimate 3-phosphate <=> Orthophosphate + 5-O-(1-Carboxyvinyl)-3-phosphoshikimate (R03460, EC 2.5.1.19). Catalysed by 3-phosphoshikimate 1-carboxyvinyltransferase: TGRD_653, TGRD_663.
(7) 5-O-(1-Carboxyvinyl)-3-phosphoshikimate => Chorismate. 5-O-(1-Carboxyvinyl)-3-phosphoshikimate <=> Chorismate + Orthophosphate (R01714, EC 4.2.3.5). Catalysed by chorismate synthase: TGRD_280, TGRD_282.

[Tryptophan biosynthesis, chorismate => tryptophan (module M00023, complete in this genome)]
(1) Chorismate => Anthranilate. Chorismate + Ammonia <=> Anthranilate + Pyruvate + H2O (R00985, EC 4.1.3.27). Catalysed by anthranilate synthase component I: TGRD_116; anthranilate synthase component II: TGRD_117. Alternatively: Chorismate + L-Glutamine <=> Anthranilate + Pyruvate + L-Glutamate (R00986, EC 4.1.3.27). Catalysed by anthranilate synthase component I: TGRD_116; anthranilate synthase component II: TGRD_117.
(2) Anthranilate <=> N-(5-Phospho-D-ribosyl)anthranilate. N-(5-Phospho-D-ribosyl)anthranilate + Diphosphate <=> Anthranilate + 5-Phospho-alpha-D-ribose 1-diphosphate (R01073, EC 2.4.2.18). Catalysed by anthranilate phosphoribosyltransferase: TGRD_118.
(3) N-(5-Phospho-D-ribosyl)anthranilate <=> 1-(2-Carboxyphenylamino)-1-deoxy-D-ribulose 5-phosphate (R03509, EC 5.3.1.24). Catalysed by phosphoribosylanthranilate isomerase: TGRD_120, TGRD_493.
(4) 1-(2-Carboxyphenylamino)-1-deoxy-D-ribulose 5-phosphate <=> Indoleglycerol phosphate. 1-(2-Carboxyphenylamino)-1-deoxy-D-ribulose 5-phosphate <=> Indoleglycerol phosphate + CO2 + H2O (R03508, EC 4.1.1.48). Catalysed by indole-3-glycerol phosphate synthase: TGRD_119.
(5) Indoleglycerol phosphate <=> L-Tryptophan. L-Serine + Indoleglycerol phosphate <=> L-Tryptophan + D-Glyceraldehyde 3-phosphate + H2O (R02722, EC 4.2.1.20). Catalysed by tryptophan synthase alpha chain: TGRD_122; tryptophan synthase beta chain: TGRD_121.

[Tyrosine biosynthesis, chorismate => HPP => tyrosine (module M00025, partly present)]
(1) Chorismate <=> Prephenate (R01715, EC 5.4.99.5). Catalysed by chorismate mutase / prephenate dehydratase: TGRD_536, TGRD_546, TGRD_666.
(2) Prephenate <=> 3-(4-Hydroxyphenyl)pyruvate. Prephenate + NAD+ <=> 3-(4-Hydroxyphenyl)pyruvate + CO2 + NADH + H+ (R01728, EC 1.3.1.12). Catalysed by prephenate dehydrogenase: TGRD_543.
(3) 3-(4-Hydroxyphenyl)pyruvate <=> L-Tyrosine. L-Tyrosine + 2-Oxoglutarate <=> 3-(4-Hydroxyphenyl)pyruvate + L-Glutamate (R00734, EC 2.6.1.1, 2.6.1.9). Catalysed by aspartate aminotransferase: TGRD_526, TGRD_536; histidinol-phosphate aminotransferase: TGRD_535, TGRD_545, TGRD_665.

[Further reactions]
Prephenate => Phenylpyruvate. Prephenate <=> Phenylpyruvate + H2O + CO2 (R01373, EC 4.2.1.51). Catalysed by chorismate mutase / prephenate dehydratase: TGRD_536, TGRD_546, TGRD_666.
Phenylpyruvate <=> L-Phenylalanine. L-Phenylalanine + 2-Oxoglutarate <=> Phenylpyruvate + L-Glutamate (R00694, EC 2.6.1.1, 2.6.1.9). Catalysed by aspartate aminotransferase: TGRD_526, TGRD_536; histidinol-phosphate aminotransferase: TGRD_535, TGRD_545, TGRD_665.
L-Arogenate => L-Phenylalanine. L-Arogenate <=> L-Phenylalanine + H2O + CO2 (R00691, EC 4.2.1.51). Catalysed by chorismate mutase / prephenate dehydratase: TGRD_536, TGRD_546, TGRD_666.
Indoleglycerol phosphate <=> Indole. Indoleglycerol phosphate <=> Indole + D-Glyceraldehyde 3-phosphate (R02340, EC 4.2.1.20). Catalysed by tryptophan synthase alpha chain: TGRD_122; tryptophan synthase beta chain: TGRD_121.
Indole => L-Tryptophan. L-Serine + Indole <=> L-Tryptophan + H2O (R00674, EC 4.2.1.20). Catalysed by tryptophan synthase alpha chain: TGRD_122; tryptophan synthase beta chain: TGRD_121.

[Modules complete in this genome]
Shikimate pathway, phosphoenolpyruvate + erythrose-4P => chorismate (M00022)
Tryptophan biosynthesis, chorismate => tryptophan (M00023)
